Organism: Desulfoluna spongiiphila. Proteins placed by automatic annotation (unreviewed entries).

Sub-pathway: L-cysteine from L-serine
Step 2 of 2: cysteine synthase (EC 2.5.1.47). Genes: cysS (SAMN05216233_11273, A0A1G5H245), SAMN05216233_11475 (A0A1G5HIW6)
  O-acetyl-L-serine + hydrogen sulfide = L-cysteine + acetate [RHEA:14829]

Pathway: L-cysteine biosynthesis (amino-acid biosynthesis) in Desulfoluna spongiiphila.
